Organism: Roseinatronobacter bogoriensis subsp. barguzinensis. Proteins placed by automatic annotation (unreviewed entries).

Sub-pathway: 7,8-dihydrofolate from 2-amino-4-hydroxy-6-hydroxymethyl-7,8-dihydropteridine diphosphate and 4-aminobenzoate
Step 1 of 2: dihydropteroate synthase (EC 2.5.1.15). Genes: folP (BG454_08435, A0A2K8KD62)
  (7,8-dihydropterin-6-yl)methyl diphosphate + 4-aminobenzoate = 7,8-dihydropteroate + diphosphate [RHEA:19949]
Step 2 of 2: tetrahydrofolate synthase (EC 6.3.2.17); dihydrofolate synthase (EC 6.3.2.12). Genes: BG454_17440 (A0A2K8KHX8)
  (6S)-5,6,7,8-tetrahydrofolyl-(gamma-L-Glu)(n) + L-glutamate + ATP = (6S)-5,6,7,8-tetrahydrofolyl-(gamma-L-Glu)(n+1) + ADP + phosphate + H(+) [RHEA:10580]
  7,8-dihydropteroate + L-glutamate + ATP = 7,8-dihydrofolate + ADP + phosphate + H(+) [RHEA:23584]
  (6R)-5,10-methylenetetrahydrofolyl-(gamma-L-Glu)(n) + L-glutamate + ATP = (6R)-5,10-methylenetetrahydrofolyl-(gamma-L-Glu)(n+1) + ADP + phosphate + H(+) [RHEA:51912]
  10-formyltetrahydrofolyl-(gamma-L-Glu)(n) + L-glutamate + ATP = 10-formyltetrahydrofolyl-(gamma-L-Glu)(n+1) + ADP + phosphate + H(+) [RHEA:51904]

Sub-pathway: 5,6,7,8-tetrahydrofolate from 7,8-dihydrofolate
Step 1 of 1: dihydrofolate reductase (EC 1.5.1.3). Genes: BG454_15660 (A0A2K8KJG0)
  (6S)-5,6,7,8-tetrahydrofolate + NADP(+) = 7,8-dihydrofolate + NADPH + H(+) [RHEA:15009]

Not placed at a step:
Other members. Genes: folK (BG454_04125, A0A2K8KE26)

Pathway: tetrahydrofolate biosynthesis (cofactor biosynthesis) in Roseinatronobacter bogoriensis subsp. barguzinensis.
